Galactose metabolism in Bifidobacterium goeldii

Class: Carbohydrate metabolism. Proteins placed by automatic annotation (unreviewed entries).

Member: UDP-glucose--hexose-1-phosphate uridylyltransferase (EC 2.7.7.12). Genes: galT (D2E25_1284, A0A430FKP4)
  alpha-D-galactose 1-phosphate + UDP-alpha-D-glucose = alpha-D-glucose 1-phosphate + UDP-alpha-D-galactose [RHEA:13989]
Member: UDP-glucose 4-epimerase (EC 5.1.3.2). Genes: D2E25_1285 (A0A430FKM9)
  UDP-alpha-D-glucose = UDP-alpha-D-galactose [RHEA:22168]
Other members. Genes: D2E25_0754 (A0A430FL18)
